A KEGG organism pathway
Organism: Ruegeria sp. THAF33 (Prokaryotes > Bacteria > Alphaproteobacteria > Ruegeria)
Derived from the reference map by orthology, which does not show that the pathway is active here.

Reaction sequence 1
Step 1: Uroporphyrinogen III => Precorrin 2. 2 S-Adenosyl-L-methionine + Uroporphyrinogen III <=> 2 S-Adenosyl-L-homocysteine + Precorrin 2 (R03194, EC 2.1.1.107). Catalysed by uroporphyrin-III C-methyltransferase: sumT1 (FIU92_04735), sumT2 (FIU92_06805), sumT3 (FIU92_19620).
Step 2: Precorrin 2 => Precorrin 3A. S-Adenosyl-L-methionine + Precorrin 2 <=> S-Adenosyl-L-homocysteine + Precorrin 3A + H+ (R03948, EC 2.1.1.130). Catalysed by precorrin-2/cobalt-factor-2 C20-methyltransferase: cobI (FIU92_04770).
Step 3: Precorrin 3A => Precorrin 3B. Precorrin 3A + Oxygen + NADH + H+ <=> Precorrin 3B + NAD+ + H2O (R05217, EC 1.14.13.83). Catalysed by precorrin-3B synthase: FIU92_04780.
Step 4: Precorrin 3B => Precorrin 4. S-Adenosyl-L-methionine + Precorrin 3B <=> S-Adenosyl-L-homocysteine + Precorrin 4 (R05180, EC 2.1.1.131). Catalysed by precorrin-3B C17-methyltransferase / cobalt-factor III methyltransferase: cobJ (FIU92_04765).
Step 5: Precorrin 4 => Precorrin 5. S-Adenosyl-L-methionine + Precorrin 4 <=> S-Adenosyl-L-homocysteine + Precorrin 5 (R05181, EC 2.1.1.133). Catalysed by precorrin-4/cobalt-precorrin-4 C11-methyltransferase: cobM (FIU92_04745).
Step 6: Precorrin 5 => Precorrin 6X. Precorrin 6X + Acetate + S-Adenosyl-L-homocysteine <=> Precorrin 5 + S-Adenosyl-L-methionine + H2O (R05219, EC 2.1.1.152). Catalysed by precorrin-6A synthase: FIU92_04730.
Step 7: Precorrin 6X => Precorrin 6Y. Precorrin 6Y + NADP+ <=> Precorrin 6X + NADPH + H+ (R05150, EC 1.3.1.54). Catalysed by precorrin-6A/cobalt-precorrin-6A reductase: cobK (FIU92_04760).
Step 8: Precorrin 6Y => Precorrin 8X. 2 S-Adenosyl-L-methionine + Precorrin 6Y <=> 2 S-Adenosyl-L-homocysteine + Precorrin 8X + CO2 (R05149, EC 2.1.1.132). Catalysed by precorrin-6B C5,15-methyltransferase / cobalt-precorrin-6B C5,C15-methyltransferase: cobL (FIU92_04755).
Step 9: Precorrin 8X <=> Hydrogenobyrinate (R05177, EC 5.4.99.61). Catalysed by precorrin-8X/cobalt-precorrin-8 methylmutase: cobH (FIU92_04775).
Step 10: Hydrogenobyrinate => Hydrogenobyrinate a,c diamide. Hydrogenobyrinate + 2 L-Glutamine + 2 ATP + 2 H2O <=> Hydrogenobyrinate a,c diamide + 2 Orthophosphate + 2 L-Glutamate + 2 ADP (R05224, EC 6.3.5.9). Catalysed by cobyrinic acid a,c-diamide synthase: cobB2 (FIU92_04740).
Step 11: Hydrogenobyrinate a,c diamide => Cob(II)yrinate a,c diamide. Hydrogenobyrinate a,c diamide + Cobalt ion + ATP + H2O <=> Cob(II)yrinate a,c diamide + Orthophosphate + ADP + H+ (R05227, EC 6.6.1.2). Catalysed by cobaltochelatase CobN: cobN1 (FIU92_04785); cobaltochelatase CobS: cobS2 (FIU92_11290); cobaltochelatase CobT: cobT (FIU92_11295).

Reaction sequence 2
Step 1: Cob(II)yrinate a,c diamide => Adenosyl cobyrinate a,c diamide. 2 ATP + 2 Cob(II)yrinate a,c diamide + [Reduced NADPH---hemoprotein reductase] <=> 2 Triphosphate + 2 Adenosyl cobyrinate a,c diamide + [Oxidized NADPH---hemoprotein reductase] (R12184, EC 2.5.1.17). Catalysed by cob(I)alamin adenosyltransferase: FIU92_02865; cob(I)alamin adenosyltransferase: cobO (FIU92_15940).
Step 2: Adenosyl cobyrinate a,c diamide => Adenosyl cobyrinate hexaamide. Adenosyl cobyrinate a,c diamide + 4 L-Glutamine + 4 ATP + 4 H2O <=> Adenosyl cobyrinate hexaamide + 4 L-Glutamate + 4 Orthophosphate + 4 ADP (R05225, EC 6.3.5.10). Catalysed by adenosylcobyric acid synthase: cobQ (FIU92_04825).
Step 3: Adenosyl cobyrinate hexaamide => Adenosyl cobinamide. ATP + Adenosyl cobyrinate hexaamide + (R)-1-Aminopropan-2-ol <=> ADP + Orthophosphate + Adenosyl cobinamide (R07302, EC 6.3.1.10). Catalysed by cobalamin biosynthesis protein CobC: cobD (FIU92_02590); adenosylcobinamide-phosphate synthase: FIU92_02585.
Step 4: Adenosyl cobinamide => Adenosyl cobinamide phosphate. Adenosyl cobinamide + ATP <=> Adenosyl cobinamide phosphate + ADP (R05221, EC 2.7.1.156). Catalysed by adenosylcobinamide kinase / adenosylcobinamide-phosphate guanylyltransferase: cobP (FIU92_01555). Alternatively: Adenosyl cobinamide + GTP <=> Adenosyl cobinamide phosphate + GDP (R06558, EC 2.7.1.156). Catalysed by adenosylcobinamide kinase / adenosylcobinamide-phosphate guanylyltransferase: cobP.
  Alternative to steps 3-4: Adenosyl cobyrinate hexaamide => Adenosyl cobinamide phosphate. Adenosyl cobyrinate hexaamide + D-1-Aminopropan-2-ol O-phosphate + ATP <=> Adenosyl cobinamide phosphate + ADP + Orthophosphate (R06529, EC 6.3.1.10). Catalysed by cobalamin biosynthesis protein CobC: cobD; adenosylcobinamide-phosphate synthase: FIU92_02585.
Step 5: Adenosyl cobinamide phosphate => Adenosine-GDP-cobinamide. Adenosyl cobinamide phosphate + GTP <=> Adenosine-GDP-cobinamide + Diphosphate (R05222, EC 2.7.7.62). Catalysed by adenosylcobinamide kinase / adenosylcobinamide-phosphate guanylyltransferase: cobP.
Step 6: New starting compound: Dimethylbenzimidazole => N1-(5-Phospho-alpha-D-ribosyl)-5,6-dimethylbenzimidazole. Nicotinate D-ribonucleotide + Dimethylbenzimidazole <=> Nicotinate + N1-(5-Phospho-alpha-D-ribosyl)-5,6-dimethylbenzimidazole + H+ (R04148, EC 2.4.2.21). Catalysed by nicotinate-nucleotide--dimethylbenzimidazole phosphoribosyltransferase: cobU (FIU92_05965).
Step 7: N1-(5-Phospho-alpha-D-ribosyl)-5,6-dimethylbenzimidazole => alpha-Ribazole. N1-(5-Phospho-alpha-D-ribosyl)-5,6-dimethylbenzimidazole + H2O <=> alpha-Ribazole + Orthophosphate (R04594, EC 3.1.3.73). Catalysed by alpha-ribazole phosphatase: cobC (FIU92_01550).
Step 8: Adenosine-GDP-cobinamide + alpha-Ribazole => Cobamide coenzyme. Cobamide coenzyme + GMP <=> Adenosine-GDP-cobinamide + alpha-Ribazole (R05223, EC 2.7.8.26). Catalysed by adenosylcobinamide-GDP ribazoletransferase: cobS1 (FIU92_05960).

Reaction sequence 3 (genes listed for only part of it)
Step 1: L-Glutamate => L-Glutamyl-tRNA(Glu). tRNA(Glu) + L-Glutamate + ATP <=> L-Glutamyl-tRNA(Glu) + Diphosphate + AMP (R05578, EC 6.1.1.17). Catalysed by glutamyl-tRNA synthetase: gltX1 (FIU92_01665), gltX3 (FIU92_08285).
Step 2: L-Glutamyl-tRNA(Glu) => (S)-4-Amino-5-oxopentanoate. Reaction R04109. No gene is listed for this step.
Step 3: (S)-4-Amino-5-oxopentanoate => 5-Aminolevulinate. 5-Aminolevulinate <=> (S)-4-Amino-5-oxopentanoate (R02272, EC 5.4.3.8). Catalysed by glutamate-1-semialdehyde 2,1-aminomutase: hemL2 (FIU92_18070), hemL1 (FIU92_00720).
Step 4: 5-Aminolevulinate => Porphobilinogen. 2 5-Aminolevulinate <=> Porphobilinogen + 2 H2O (R00036, EC 4.2.1.24). Catalysed by porphobilinogen synthase: hemB (FIU92_08520).
Step 5: Porphobilinogen => Hydroxymethylbilane. 4 Porphobilinogen + H2O <=> Hydroxymethylbilane + 4 Ammonia (R00084, EC 2.5.1.61). Catalysed by hydroxymethylbilane synthase: hemC (FIU92_00725).
Step 6: Hydroxymethylbilane => Uroporphyrinogen III. Hydroxymethylbilane <=> Uroporphyrinogen III + H2O (R03165, EC 4.2.1.75). Catalysed by uroporphyrinogen-III synthase: FIU92_16665.
Step 7: Uroporphyrinogen III => Coproporphyrinogen III. Uroporphyrinogen III <=> Coproporphyrinogen III + 4 CO2 (R03197, EC 4.1.1.37). Catalysed by uroporphyrinogen decarboxylase: hemE (FIU92_00730).
Step 8: Coproporphyrinogen III => Protoporphyrinogen IX. Coproporphyrinogen III + Oxygen <=> Protoporphyrinogen IX + 2 CO2 + 2 H2O (R03220, EC 1.3.3.3). Catalysed by coproporphyrinogen III oxidase: hemF (FIU92_02135). Alternatively: Coproporphyrinogen III + 2 S-Adenosyl-L-methionine <=> Protoporphyrinogen IX + 2 CO2 + 2 L-Methionine + 2 5'-Deoxyadenosine (R06895, EC 1.3.98.3). Catalysed by oxygen-independent coproporphyrinogen III oxidase: hemN1 (FIU92_14205).
Step 9: Protoporphyrinogen IX => Protoporphyrin. Protoporphyrinogen IX + 3 Quinone <=> Protoporphyrin + 3 Hydroquinone (R09489, EC 1.3.5.3). Catalysed by menaquinone-dependent protoporphyrinogen oxidase: hemG (FIU92_17950). Alternatively: Protoporphyrinogen IX + 3 Acceptor <=> Protoporphyrin + 3 Reduced acceptor (R12605, EC 1.3.99.-). Catalysed by protoporphyrinogen IX oxidase: FIU92_16465.
Step 10: Protoporphyrin => Heme. Protoporphyrin + Fe2+ <=> Heme + 2 H+ (R00310, EC 4.98.1.1). Catalysed by protoporphyrin/coproporphyrin ferrochelatase: hemH (FIU92_17360).

Reaction sequence 4 (genes listed for only part of it)
Step 1: Uroporphyrinogen III => Precorrin 2. Reaction R03194 (sumT1, sumT2, sumT3), as in step 1 of reaction sequence 1.
Step 2: Precorrin 2 => Sirohydrochlorin. Reaction R03947. No gene is listed for this step.
Step 3: Sirohydrochlorin => Cobalt-sirohydrochlorin. Reaction R05807. No gene is listed for this step.
Step 4: Cobalt-sirohydrochlorin => Cobalt-factor III. Cobalt-sirohydrochlorin + S-Adenosyl-L-methionine <=> Cobalt-factor III + S-Adenosyl-L-homocysteine (R05808, EC 2.1.1.151). Catalysed by precorrin-2/cobalt-factor-2 C20-methyltransferase: cobI.
Step 5: Cobalt-factor III => Cobalt-precorrin 4. S-Adenosyl-L-methionine + Cobalt-factor III + Reduced acceptor <=> S-Adenosyl-L-homocysteine + Cobalt-precorrin 4 + Acceptor (R11580, EC 2.1.1.272). Catalysed by precorrin-3B C17-methyltransferase / cobalt-factor III methyltransferase: cobJ.
Step 6: Cobalt-precorrin 4 => Cobalt-precorrin 5A. Cobalt-precorrin 4 + S-Adenosyl-L-methionine <=> Cobalt-precorrin 5A + S-Adenosyl-L-homocysteine (R05810, EC 2.1.1.271). Catalysed by precorrin-4/cobalt-precorrin-4 C11-methyltransferase: cobM.
Step 7: Cobalt-precorrin 5A => Cobalt-precorrin 5B. Cobalt-precorrin 5A + H2O <=> Cobalt-precorrin 5B + Acetaldehyde (R07772, EC 3.7.1.12). Catalysed by cobalt-precorrin 5A hydrolase: FIU92_04750.
Step 8: Cobalt-precorrin 5B => Cobalt-precorrin 6. Reaction R07773. No gene is listed for this step.
Step 9: Cobalt-precorrin 6 => Cobalt-dihydro-precorrin 6. Cobalt-precorrin 6 + NADH + H+ <=> Cobalt-dihydro-precorrin 6 + NAD+ (R05812, EC 1.3.1.106). Catalysed by precorrin-6A/cobalt-precorrin-6A reductase: cobK.
Step 10: Cobalt-dihydro-precorrin 6 => Cobalt-precorrin 7. Cobalt-dihydro-precorrin 6 + S-Adenosyl-L-methionine <=> Cobalt-precorrin 7 + S-Adenosyl-L-homocysteine + CO2 (R07774, EC 2.1.1.196). Catalysed by precorrin-6B C5,15-methyltransferase / cobalt-precorrin-6B C5,C15-methyltransferase: cobL.
Step 11: Cobalt-precorrin 7 => Cobalt-precorrin 8. Cobalt-precorrin 7 + S-Adenosyl-L-methionine <=> Cobalt-precorrin 8 + S-Adenosyl-L-homocysteine (R07775, EC 2.1.1.289). Catalysed by precorrin-6B C5,15-methyltransferase / cobalt-precorrin-6B C5,C15-methyltransferase: cobL.
Step 12: Cobalt-precorrin 8 <=> Cobyrinate (R05814, EC 5.4.99.60). Catalysed by precorrin-8X/cobalt-precorrin-8 methylmutase: cobH.
Step 13: Cobyrinate => Cob(II)yrinate a,c diamide. Cobyrinate + 2 L-Glutamine + 2 ATP + 2 H2O <=> Cob(II)yrinate a,c diamide + 2 L-Glutamate + 2 ADP + 2 Orthophosphate (R05815, EC 6.3.5.11). Catalysed by cobyrinic acid a,c-diamide synthase: cobB2.

Further reactions
  Coproporphyrin III => Fe-coproporphyrin III. Fe-coproporphyrin III + 2 H+ <=> Coproporphyrin III + Fe2+ (R11329, EC 4.99.1.9). Catalysed by protoporphyrin/coproporphyrin ferrochelatase: hemH.
  Glycine => 5-Aminolevulinate. Succinyl-CoA + Glycine <=> 5-Aminolevulinate + CoA + CO2 (R00830, EC 2.3.1.37). Catalysed by 5-aminolevulinate synthase: hemA1 (FIU92_04345), hemA2 (FIU92_09320), hemA4 (FIU92_19560), hemA3 (FIU92_10100).
  Siroheme => 12,18-Didecarboxysiroheme. Siroheme <=> 12,18-Didecarboxysiroheme + 2 CO2 (R12000, EC 4.1.1.111). Catalysed by siroheme decarboxylase: FIU92_19640, FIU92_19645, FIU92_19635.
  Cob(I)yrinate a,c diamide => Adenosyl cobyrinate a,c diamide. Cob(I)yrinate a,c diamide + ATP <=> Adenosyl cobyrinate a,c diamide + Triphosphate (R05220, EC 2.5.1.17). Catalysed by cob(I)alamin adenosyltransferase: FIU92_02865; cob(I)alamin adenosyltransferase: cobO.
  Uroporphyrinogen I => Coproporphyrinogen I. Uroporphyrinogen I <=> Coproporphyrinogen I + 4 CO2 (R04972, EC 4.1.1.37). Catalysed by uroporphyrinogen decarboxylase: hemE.
  Protoporphyrin => Magnesium protoporphyrin. ATP + Protoporphyrin + Magnesium cation + H2O <=> ADP + Orthophosphate + Magnesium protoporphyrin + 2 H+ (R03877, EC 6.6.1.1). Catalysed by magnesium chelatase subunit H: cobN2 (FIU92_10050); magnesium chelatase subunit D: bchD (FIU92_10210); magnesium chelatase subunit I: bchI (FIU92_10205).
  Magnesium protoporphyrin => Magnesium protoporphyrin monomethyl ester. S-Adenosyl-L-methionine + Magnesium protoporphyrin <=> S-Adenosyl-L-homocysteine + Magnesium protoporphyrin monomethyl ester (R04237, EC 2.1.1.11). Catalysed by magnesium-protoporphyrin O-methyltransferase: bchM (FIU92_10060).
  Magnesium protoporphyrin monomethyl ester => 13(1)-Hydroxy-magnesium-protoporphyrin IX 13-monomethyl ester. Magnesium protoporphyrin monomethyl ester + NADPH + H+ + Oxygen <=> 13(1)-Hydroxy-magnesium-protoporphyrin IX 13-monomethyl ester + NADP+ + H2O (R06265, EC 1.14.13.81). Catalysed by magnesium-protoporphyrin IX monomethyl ester (oxidative) cyclase: FIU92_10090.
  13(1)-Hydroxy-magnesium-protoporphyrin IX 13-monomethyl ester => 13(1)-Oxo-magnesium-protoporphyrin IX 13-monomethyl ester. 13(1)-Hydroxy-magnesium-protoporphyrin IX 13-monomethyl ester + NADPH + H+ + Oxygen <=> 13(1)-Oxo-magnesium-protoporphyrin IX 13-monomethyl ester + NADP+ + 2 H2O (R06266, EC 1.14.13.81). Catalysed by magnesium-protoporphyrin IX monomethyl ester (oxidative) cyclase: FIU92_10090.
  13(1)-Oxo-magnesium-protoporphyrin IX 13-monomethyl ester => Divinylprotochlorophyllide. 13(1)-Oxo-magnesium-protoporphyrin IX 13-monomethyl ester + NADPH + H+ + Oxygen <=> Divinylprotochlorophyllide + NADP+ + 2 H2O (R06267, EC 1.14.13.81). Catalysed by magnesium-protoporphyrin IX monomethyl ester (oxidative) cyclase: FIU92_10090.
  Divinylprotochlorophyllide => Protochlorophyllide. Divinylprotochlorophyllide + 2 H+ <=> Protochlorophyllide (R06271). Catalysed by divinyl protochlorophyllide a 8-vinyl-reductase: FIU92_09975.
  Chlorophyllide => Chlorophyll a. Chlorophyllide + Phytyl diphosphate <=> Chlorophyll a + Diphosphate (R06284, EC 2.5.1.62). Catalysed by chlorophyll/bacteriochlorophyll a synthase: FIU92_10020.
  Chlorophyllide => 3-Vinylbacteriochlorophyllide a. Chlorophyllide + 2 Reduced ferredoxin + ATP + H2O + 2 H+ <=> 3-Vinylbacteriochlorophyllide a + 2 Oxidized ferredoxin + ADP + Orthophosphate (R09053, EC 1.3.7.15). Catalysed by 3,8-divinyl chlorophyllide a/chlorophyllide a reductase subunit X: nifH1 (FIU92_10155); 3,8-divinyl chlorophyllide a/chlorophyllide a reductase subunit Y: FIU92_10150; 3,8-divinyl chlorophyllide a/chlorophyllide a reductase subunit Z: chlB (FIU92_10145).
  3-Vinylbacteriochlorophyllide a => 3-Hydroxyethylbacteriochlorophyllide a. 3-Vinylbacteriochlorophyllide a + H2O <=> 3-Hydroxyethylbacteriochlorophyllide a (R09054, EC 4.2.1.165). Catalysed by 3-vinyl bacteriochlorophyllide hydratase: FIU92_10035.
  3-Hydroxyethylbacteriochlorophyllide a => Bacteriochlorophyllide a. 3-Hydroxyethylbacteriochlorophyllide a + NAD+ <=> Bacteriochlorophyllide a + NADH + H+ (R09055, EC 1.1.1.396). Catalysed by bacteriochlorophyllide a dehydrogenase: yjjN (FIU92_10160).
  Bacteriochlorophyllide b => Geranylgeranyl bacteriochlorophyllide b. Bacteriochlorophyllide b + Geranylgeranyl diphosphate <=> Geranylgeranyl bacteriochlorophyllide b + Diphosphate (R11517, EC 2.5.1.133). Catalysed by chlorophyll/bacteriochlorophyll a synthase: FIU92_10020.
  Geranylgeranyl bacteriochlorophyllide b => Bacteriochlorophyll b. Geranylgeranyl bacteriochlorophyllide b + 3 NADPH + 3 H+ <=> Bacteriochlorophyll b + 3 NADP+ (R11518, EC 1.3.1.111). Catalysed by geranylgeranyl diphosphate/geranylgeranyl-bacteriochlorophyllide a reductase: FIU92_10010.
  Bacteriochlorophyllide a => Geranylgeranyl bacteriochlorophyllide a. Geranylgeranyl diphosphate + Bacteriochlorophyllide a <=> Geranylgeranyl bacteriochlorophyllide a + Diphosphate (R11514, EC 2.5.1.133). Catalysed by chlorophyll/bacteriochlorophyll a synthase: FIU92_10020.
  Geranylgeranyl bacteriochlorophyllide a => Bacteriochlorophyll a. Bacteriochlorophyll a + 3 NADP+ <=> Geranylgeranyl bacteriochlorophyllide a + 3 NADPH + 3 H+ (R11226, EC 1.3.1.111). Catalysed by geranylgeranyl diphosphate/geranylgeranyl-bacteriochlorophyllide a reductase: FIU92_10010.
  Chlorophyllide => 3-Hydroxyethylchlorophyllide a. Chlorophyllide + H2O <=> 3-Hydroxyethylchlorophyllide a (R09059, EC 4.2.1.165). Catalysed by 3-vinyl bacteriochlorophyllide hydratase: FIU92_10035.
  3-Hydroxyethylchlorophyllide a => 3-Hydroxyethylbacteriochlorophyllide a. 3-Hydroxyethylchlorophyllide a + 2 Reduced ferredoxin + ATP + H2O + 2 H+ <=> 3-Hydroxyethylbacteriochlorophyllide a + 2 Oxidized ferredoxin + ADP + Orthophosphate (R09060, EC 1.3.7.15). Catalysed by 3,8-divinyl chlorophyllide a/chlorophyllide a reductase subunit X: nifH1; 3,8-divinyl chlorophyllide a/chlorophyllide a reductase subunit Y: FIU92_10150; 3,8-divinyl chlorophyllide a/chlorophyllide a reductase subunit Z: chlB.
  Chlorophyllide b => Chlorophyll b. Chlorophyllide b + Phytyl diphosphate <=> Chlorophyll b + Diphosphate (R09067, EC 2.5.1.62). Catalysed by chlorophyll/bacteriochlorophyll a synthase: FIU92_10020.
  Protochlorophyllide => Chlorophyllide. Chlorophyllide + Oxidized ferredoxin + 2 ADP + 2 Orthophosphate <=> Protochlorophyllide + Reduced ferredoxin + 2 ATP + 2 H2O (R06282, EC 1.3.7.7). Catalysed by light-independent protochlorophyllide reductase subunit L: bchL (FIU92_10055); light-independent protochlorophyllide reductase subunit N: bchN (FIU92_10040); light-independent protochlorophyllide reductase subunit B: bchB (FIU92_10045).
  13(1)-Oxo-magnesium-protoporphyrin IX 13-monomethyl ester => Divinylprotochlorophyllide. 13(1)-Oxo-magnesium-protoporphyrin IX 13-monomethyl ester + S-Adenosyl-L-methionine <=> Divinylprotochlorophyllide + 5'-Deoxyadenosine + L-Methionine (R06270, EC 1.21.98.3). Catalysed by anaerobic magnesium-protoporphyrin IX monomethyl ester cyclase: rimO1 (FIU92_09980).
  13(1)-Hydroxy-magnesium-protoporphyrin IX 13-monomethyl ester => 13(1)-Oxo-magnesium-protoporphyrin IX 13-monomethyl ester. 13(1)-Hydroxy-magnesium-protoporphyrin IX 13-monomethyl ester + S-Adenosyl-L-methionine <=> 13(1)-Oxo-magnesium-protoporphyrin IX 13-monomethyl ester + 5'-Deoxyadenosine + L-Methionine (R06269, EC 1.21.98.3). Catalysed by anaerobic magnesium-protoporphyrin IX monomethyl ester cyclase: rimO1.
  Magnesium protoporphyrin monomethyl ester => 13(1)-Hydroxy-magnesium-protoporphyrin IX 13-monomethyl ester. Magnesium protoporphyrin monomethyl ester + S-Adenosyl-L-methionine + H2O <=> 13(1)-Hydroxy-magnesium-protoporphyrin IX 13-monomethyl ester + 5'-Deoxyadenosine + L-Methionine (R06268, EC 1.21.98.3). Catalysed by anaerobic magnesium-protoporphyrin IX monomethyl ester cyclase: rimO1.
  Fe2+ => Fe3+. Oxygen + 4 Fe2+ + 4 H+ <=> 4 Fe3+ + 2 H2O (R00078, EC 1.16.3.1). Catalysed by bacterioferritin: bfr1 (FIU92_05405), bfr2 (FIU92_12445).
  Heme => Heme O. Heme + H2O + trans,trans-Farnesyl diphosphate <=> Heme O + Diphosphate (R07411, EC 2.5.1.141). Catalysed by heme o synthase: ctaB (FIU92_03680).
  Heme O => Heme A. Heme O + H2O + 2 Acceptor <=> Heme A + 2 Reduced acceptor (R07412, EC 1.17.99.9). Catalysed by heme a synthase: ctaA (FIU92_08425).
  Heme => Biliverdin-IX-delta + Fe2+. Heme + 3 Reduced acceptor + 3 Oxygen <=> Biliverdin-IX-delta + CO + Fe2+ + 3 Acceptor + 3 H2O (R11816, EC 1.14.99.58). Catalysed by heme oxygenase (biliverdin-IX-beta and delta-forming): FIU92_13850.
  Heme => Biliverdin-IX-beta + Fe2+. Heme + 3 Reduced acceptor + 3 Oxygen <=> Biliverdin-IX-beta + CO + Fe2+ + 3 Acceptor + 3 H2O (R11817, EC 1.14.99.58). Catalysed by heme oxygenase (biliverdin-IX-beta and delta-forming): FIU92_13850.
  Dihydro-heme d1 => Heme d1. Dihydro-heme d1 + Acceptor <=> Heme d1 + Reduced acceptor (R12698). Catalysed by dihydro-heme d1 dehydrogenase: nirS2 (FIU92_19655).
  Cob(I)alamin => Cobamide coenzyme. ATP + Cob(I)alamin <=> Triphosphate + Cobamide coenzyme (R01492, EC 2.5.1.17). Catalysed by cob(I)alamin adenosyltransferase: FIU92_02865; cob(I)alamin adenosyltransferase: cobO.
  Cobinamide => Adenosyl cobinamide. ATP + Cobinamide <=> Triphosphate + Adenosyl cobinamide (R07268, EC 2.5.1.17). Catalysed by cob(I)alamin adenosyltransferase: FIU92_02865; cob(I)alamin adenosyltransferase: cobO.

This pathway is Porphyrin metabolism - Ruegeria sp. THAF33.
KEGG pathway rut00860
Class: Metabolism > Metabolism of cofactors and vitamins

Modules complete in this genome
  Cobalamin biosynthesis, cobyrinate a,c-diamide => cobalamin (M00122)
  Cobalamin biosynthesis, aerobic, uroporphyrinogen III => precorrin 2 => cobyrinate a,c-diamide (M00925)
